A KEGG organism pathway
Organism: Hymenobacter canadensis (Prokaryotes > Bacteria > Bacteroidota > Hymenobacter)
Projected from a reference pathway through KEGG orthologs, so not all of it need apply to this organism.

[Genes]
- eno (O3303_11975): phosphopyruvate hydratase [K01689; EC 4.2.1.11]
- pnp (O3303_05405): polyribonucleotide nucleotidyltransferase [K00962; EC 2.7.7.8]
- O3303_12575: DEAD/DEAH box helicase [K11927; EC 5.6.2.7]
- O3303_07095: DEAD/DEAH box helicase [K11927; EC 5.6.2.7]
- O3303_09185: DEAD/DEAH box helicase [K11927; EC 5.6.2.7]
- rnr (O3303_15220): ribonuclease R [K12573; EC 3.1.13.1]
- O3303_07220: DEAD/DEAH box helicase [K05592; EC 5.6.2.7]
- recQ (O3303_11320): DNA helicase RecQ [K03654; EC 5.6.2.4]
- O3303_01935: RecQ family ATP-dependent DNA helicase [K03654; EC 5.6.2.4]
- recQ (O3303_07350): DNA helicase RecQ [K03654; EC 5.6.2.4]
- rho (O3303_10825): transcription termination factor Rho [K03628]
- rny (O3303_18555): ribonuclease Y [K18682; EC 3.1.-.-]
- pfkA (O3303_07830): 6-phosphofructokinase [K00850; EC 2.7.1.11]
- dnaK (O3303_01015): molecular chaperone DnaK [K04043]
- groL (O3303_06855): chaperonin GroEL [K04077; EC 5.6.1.7]
- ppk1 (O3303_13070): polyphosphate kinase 1 [K00937; EC 2.7.4.1]
- ppk1 (O3303_03760): polyphosphate kinase 1 [K00937; EC 2.7.4.1]
- O3303_08360: HD domain-containing protein [K00970; EC 2.7.7.19]

Name of this pathway: RNA degradation - Hymenobacter canadensis
KEGG pathway hcw03018
Class: Genetic Information Processing > Folding, sorting and degradation
